Organism: Callithrix jacchus

Ligands in cell-cell communication lists:
IL18: listed by ConnectomeDB2025; inferred from the human pair; PMID 25500532

Receptor: IL18RAP